Phytohormone action > ethylene > biosynthesis
Aquilegia oxysepala, MapMan bin assignment (PLAZA 5.0)

Identifier: 11.5.1
Parent bin: Phytohormone action > ethylene
Child terms with annotated genes: Phytohormone action > ethylene > biosynthesis > 1-aminocyclopropane-1-carboxylate (ACC) synthase (4); Phytohormone action > ethylene > biosynthesis > 1-aminocyclopropane-1-carboxylate (ACC) oxidase (4); Phytohormone action > ethylene > biosynthesis > regulatory substrate adaptor of CUL3-BTB E3 ubiquitin ligase (ETO) (2)

Phytohormone action > ethylene > biosynthesis > 1-aminocyclopropane-1-carboxylate (ACC) synthase (4):
Aqoxy5G04075, Aqoxy7G01267, Aqoxy6G02943, Aqoxy5G04076

Phytohormone action > ethylene > biosynthesis > 1-aminocyclopropane-1-carboxylate (ACC) oxidase (4):
Aqoxy1G02911, Aqoxy1G04179, Aqoxy6G00311, Aqoxy7G01246

Phytohormone action > ethylene > biosynthesis > regulatory substrate adaptor of CUL3-BTB E3 ubiquitin ligase (ETO) (2):
Aqoxy1G01267, Aqoxy5G00404
